L-methionine biosynthesis via de novo pathway in Streptomyces xiamenensis

Class: Amino-acid biosynthesis. Proteins placed by automatic annotation (unreviewed entries).

Sub-pathway: L-homoserine from L-aspartate
Step 1 of 3: aspartate kinase (EC 2.7.2.4). Genes: SXIM_24950 (A0A0F7FUT1)
  L-aspartate + ATP = 4-phospho-L-aspartate + ADP [RHEA:23776]
Step 2 of 3: aspartate-semialdehyde dehydrogenase (EC 1.2.1.11). Genes: asd (SXIM_07430, A0A0F7FPY8)
  L-aspartate 4-semialdehyde + phosphate + NADP(+) = 4-phospho-L-aspartate + NADPH + H(+) [RHEA:24284]
Step 3 of 3: homoserine dehydrogenase (EC 1.1.1.3). Genes: SXIM_41250 (A0A0F7FZ51)
  L-homoserine + NAD(+) = L-aspartate 4-semialdehyde + NADH + H(+) [RHEA:15757]
  L-homoserine + NADP(+) = L-aspartate 4-semialdehyde + NADPH + H(+) [RHEA:15761]

Sub-pathway: L-methionine from L-homocysteine (MetE route)
Step 1 of 1: 5-methyltetrahydropteroyltriglutamate--homocysteine S-methyltransferase (EC 2.1.1.14). Genes: metE (SXIM_49130, A0A0F7G0T5)
  5-methyltetrahydropteroyltri-L-glutamate + L-homocysteine = tetrahydropteroyltri-L-glutamate + L-methionine [RHEA:21196]

Sub-pathway: L-methionine from L-homocysteine (MetH route)
Step 1 of 1: methionine synthase (EC 2.1.1.13). Genes: SXIM_04860 (A0A0F7FPD0)
  (6S)-5-methyl-5,6,7,8-tetrahydrofolate + L-homocysteine = (6S)-5,6,7,8-tetrahydrofolate + L-methionine [RHEA:11172]
